# External stimuli response > temperature > cold response

Organism: Malus domestica
Source: MapMan bin assignment (PLAZA 5.0)

External stimuli response > temperature > cold response > cold sensor (COLD1) (3):
MD01G1239000, MD01G1239200, MD07G1310900

External stimuli response > temperature > cold response > cold-responsive mRNA chaperone (CSD) (5):
MD05G1089000, MD02G1130700, MD16G1153300, MD10G1121500, MD15G1244400

External stimuli response > temperature > cold response > cold-responsive protein kinase (CRPK) (5):
MD06G1116000 MD11G1260300 MD10G1198000 MD03G1240900 MD05G1214900

External stimuli response > temperature > cold response > ICE-CBF cold acclimation transcriptional cascade (7):
- MD01G1196100
- MD06G1072300
- MD06G1132200
- MD07G1262900
- MD09G1003800
- MD14G1148600
- MD17G1007400

Identifier: 26.4.3
Parent bin: External stimuli response > temperature
Child terms with annotated genes: External stimuli response > temperature > cold response > cold sensor (COLD1) (3); External stimuli response > temperature > cold response > cold-responsive mRNA chaperone (CSD) (5); External stimuli response > temperature > cold response > cold-responsive protein kinase (CRPK) (5); External stimuli response > temperature > cold response > ICE-CBF cold acclimation transcriptional cascade (7)
